# Protein biosynthesis > aminoacyl-tRNA synthetase activities > proline-tRNA ligase

Organism: Digitaria exilis
Source: MapMan bin assignment (PLAZA 5.0)

Genes assigned to this bin (3):
- Dexi2A01G0003750
- Dexi2B01G0003580
- Dexi3A01G0029370

Identifier: 17.2.17
Parent bin: Protein biosynthesis > aminoacyl-tRNA synthetase activities
